Thiamine diphosphate biosynthesis in Candidatus Galacturonatibacter soehngenii

Class: Cofactor biosynthesis. Proteins placed by automatic annotation (unreviewed entries).

Sub-pathway: 4-methyl-5-(2-phosphoethyl)-thiazole from 5-(2-hydroxyethyl)-4-methylthiazole
Step 1 of 1: hydroxyethylthiazole kinase (EC 2.7.1.50). Genes: thiM (F7O84_06550, A0A7V7QMU4)
  5-(2-hydroxyethyl)-4-methylthiazole + ATP = 4-methyl-5-(2-phosphooxyethyl)-thiazole + ADP + H(+) [RHEA:24212]

Sub-pathway: thiamine phosphate from 4-amino-2-methyl-5-diphosphomethylpyrimidine and 4-methyl-5-(2-phosphoethyl)-thiazole
Step 1 of 1: thiamine phosphate synthase (EC 2.5.1.3). Genes: thiE (F7O84_06545, A0A7V7QN16)
  2-[(2R,5Z)-2-carboxy-4-methylthiazol-5(2H)-ylidene]ethyl phosphate + 4-amino-2-methyl-5-(diphosphooxymethyl)pyrimidine + 2 H(+) = thiamine phosphate + CO2 + diphosphate [RHEA:47844]
  4-methyl-5-(2-phosphooxyethyl)-thiazole + 4-amino-2-methyl-5-(diphosphooxymethyl)pyrimidine + H(+) = thiamine phosphate + diphosphate [RHEA:22328]
  2-(2-carboxy-4-methylthiazol-5-yl)ethyl phosphate + 4-amino-2-methyl-5-(diphosphooxymethyl)pyrimidine + 2 H(+) = thiamine phosphate + CO2 + diphosphate [RHEA:47848]

Not placed at a step:
Member: tRNA uracil 4-sulfurtransferase (EC 2.8.1.4). Genes: thiI (F7O84_09020, A0A7V7QK44)
  [ThiI sulfur-carrier protein]-S-sulfanyl-L-cysteine + a uridine in tRNA + 2 reduced [2Fe-2S]-[ferredoxin] + ATP + H(+) = [ThiI sulfur-carrier protein]-L-cysteine + a 4-thiouridine in tRNA + 2 oxidized [2Fe-2S]-[ferredoxin] + AMP + diphosphate [RHEA:24176]
  [ThiS sulfur-carrier protein]-C-terminal Gly-Gly-AMP + S-sulfanyl-L-cysteinyl-[cysteine desulfurase] + AH2 = [ThiS sulfur-carrier protein]-C-terminal-Gly-aminoethanethioate + L-cysteinyl-[cysteine desulfurase] + A + AMP + 2 H(+) [RHEA:43340]
Member: phosphomethylpyrimidine synthase (EC 4.1.99.17). Genes: thiC (F7O84_03515, A0A7V7UC97)
  5-amino-1-(5-phospho-beta-D-ribosyl)imidazole + S-adenosyl-L-methionine = 4-amino-2-methyl-5-(phosphooxymethyl)pyrimidine + CO + 5'-deoxyadenosine + formate + L-methionine + 3 H(+) [RHEA:24840]
